A KEGG organism pathway
Organism: Ictidomys tridecemlineatus (thirteen-lined ground squirrel) (Eukaryotes > Animals > Mammals > Rodents)
Derived from the reference map by orthology, which does not show that the pathway is active here.

## Interactions and regulation (reference wiring, genes placed by orthology)
Casp3/101967214 [CASP3] activates Xkr9 group (Xkr9, Xkr6, Xkr7, Xkr4).
Casp3/101967214 [CASP3] inhibits Atp11a/Atp11c/Atp11b.
Xkr9 group binds Bsg.
Xkr9 group changes state to Phosphatidylserine.
Phosphatidylserine binds Mfge8, Gas6, Pros1, Adgrb1, Timd4/Havcr2, Ager and Stab1/Stab2.
Mfge8 binds Itgav.
Itgav binds Itgb3/Itgb5.
Itgb3/Itgb5 binds Ptk2.
Ptk2 phosphorylates Bcar1.
Bcar1 binds Crk/Crkl.
Crk/Crkl activates Dock1 by binding.
Dock1 activates Rac1.
Rac1 activates Abca1.
Gas6 binds Mertk, Axl and Tyro3.
Mertk indirectly activates Mapk3/Mapk1.
Mapk3/Mapk1 indirectly induces expression of Ptgs2/101968980 [PTGS2] and Atp2a3/Atp2a1/Atp2a2.
Ptgs2/101968980 [PTGS2] indirectly activates Prostaglandin E2.
Prostaglandin E2 activates Ptger2/Ptger4.
Ptger2/Ptger4 indirectly activates Creb1.
Creb1 induces expression of Tgfb1.
Atp2a3/Atp2a1/Atp2a2 indirectly inhibits Camk2b group (Camk2b, Camk2a, Camk2g, Camk2d).
Camk2b group phosphorylates Mapk11 group (Mapk11, Mapk12, Mapk13, Mapk14).
Mapk11 group phosphorylates Mapkapk2.
Mapkapk2 changes state to Alox5 (phosphorylation).
Axl binds Elmo1.
Elmo1 binds Dock1.
Tyro3 binds Elmo1.
Pros1 binds Mertk and Tyro3.
Adgrb1 binds Elmo1.
Timd4/Havcr2 activates Rac1.
Ager binds Rac1.
Stab1/Stab2 binds Gulp1.
Gulp1 activates Rac1.
Atp11a/Atp11c/Atp11b binds Cdc50a/Cdc50b/101955907 [TMEM30].
Atp11a/Atp11c/Atp11b changes state to Phosphatidylserine.
ATP binds P2ry2/P2ry12.
UTP binds P2ry2/P2ry12.
Sphingosine 1-phosphate binds S1pr1.
S1pr1 activates Nfatc2 group (Nfatc2, Nfatc1, Nfatc3, Nfatc4).
Nfatc2 group induces expression of Hif1a/Arnt.
Hif1a/Arnt induces expression of Epo.
Epo binds Epor.
Epor activates Jak2.
Jak2 phosphorylates Mapk3/Mapk1.
Cx3cl1 binds Cx3cr1.
Cx3cr1 indirectly induces expression of Mertk.
Thbs1 binds Cd36.
Cd36 indirectly activates Map2k1/Map2k2.
Map2k1/Map2k2 phosphorylates Mapk3/Mapk1.
Ano6 group (Ano6, Ano3, Ano4, Ano5, Ano7, Ano9) changes state to Phosphatidylserine.
Calr/101960961 [CALR] binds Lrp1 and C1qa/C1qc.
C1qa/C1qc binds Lrp1 and Scarf1.
Lrp1 binds Gulp1.
Scarf1 binds Gulp1.
Pecam1 binds Pecam1.
Pecam1 activates Ptpn6.
Adam17/Adam10/Adam9 inhibits Mertk.
Megf10/Megf11 binds C1qa/C1qc and Gulp1.
Rab5a/Rab5b/Rab5c binds Tgfbrap1 group (Tgfbrap1, Vps8, Vps11, Vps16, Vps18, Vps33a).
S-Adenosyl-L-methionine activates Dnmt3a.
Dnmt3a indirectly inhibits Dusp16 group (Dusp16, Dusp5, Dusp8, Dusp2, Dusp4).
Dusp16 group inhibits Mapk3/Mapk1.
NAD+ activates Sirt1.
Sirt1 activates Pbx1.
Pbx1 induces expression of Il10.
Slc66a1 changes state to L-Arginine.
Vps11 group (Vps11, Vps16, Vps18, Vps33a, Vps39, Vps41) binds Rab7a/Rab7b.
101960702 [LIPA] activates Nr1h3/Nr1h2 and Ppard/Pparg.
Nr1h3/Nr1h2 induces expression of Alox15, Abca1 and Tgfb1.
Pla2g15 activates Ppard/Pparg.
Pparg binds Rxra.
Pparg induces expression of Mertk, Gas6, Mfge8 and Cd36.

## Genes
101954447: ubiquinol-cytochrome c reductase iron-sulfur subunit [K00411; EC 7.1.1.8]
Uqcrfs1 (101959727): ubiquinol-cytochrome c reductase iron-sulfur subunit [K00411; EC 7.1.1.8]
Alox15 (101973674): polyunsaturated fatty acid lipoxygenase ALOX15 isoform X1 [K00460; EC 1.13.11.33]
Alox5 (101961447): polyunsaturated fatty acid 5-lipoxygenase [K00461; EC 1.13.11.34]
101960702: lysosomal acid lipase/cholesteryl ester hydrolase [K01052; EC 3.1.1.13]
Casp1 (101954543): caspase 1 [K01370; EC 3.4.22.36]
Arg2 (101959033): arginase [K01476; EC 3.5.3.1]
101963087: ornithine decarboxylase [K01581; EC 4.1.1.17]
Odc1 (101970253): ornithine decarboxylase [K01581; EC 4.1.1.17]
101967214: caspase 3 [K02187; EC 3.4.22.56]
Casp3 (101975129): caspase-3 isoform X1 [K02187; EC 3.4.22.56]
Panx1 (101964992): pannexin 1 [K03443]
Pros1 (101961005): protein S [K03908]
C1qa (101960519): complement C1q subcomponent subunit A [K03986]
C1qc (101960229): complement C1q subcomponent subunit C [K03988]
Cx3cr1 (101955142): CX3C chemokine receptor 1 [K04192]
Ptger2 (101974140): prostaglandin E receptor 2 [K04259]
Ptger4 (101957716): prostaglandin E receptor 4 [K04261]
P2ry2 (101970733): P2Y purinoceptor 2 [K04269]
S1pr1 (101970880): sphingosine 1-phosphate receptor 1 [K04288]
P2ry12 (101967917): P2Y purinoceptor 12 [K04298]
Map2k1 (101971364): dual specificity mitogen-activated protein kinase kinase 1 isoform X1 [K04368; EC 2.7.12.2]
Map2k2 (101974776): dual specificity mitogen-activated protein kinase kinase 2 [K04369; EC 2.7.12.2]
Mapk3 (101957333): mitogen-activated protein kinase 3 [K04371; EC 2.7.11.24]
Mapk1 (101970679): mitogen-activated protein kinase 1 [K04371; EC 2.7.11.24]
Rac1 (101963776): ras-related C3 botulinum toxin substrate 1 [K04392]
Casp7 (101967641): caspase 7 [K04397; EC 3.4.22.60]
Crk (101955681): adapter molecule crk isoform X1 [K04438]
Crkl (101972410): crk-like protein isoform X1 [K04438]
Mapk11 (101963453): mitogen-activated protein kinase 11 [K04441; EC 2.7.11.24]
Mapk12 (101963744): mitogen-activated protein kinase 12 isoform X1 [K04441; EC 2.7.11.24]
Mapk13 (101965101): mitogen-activated protein kinase 13 isoform X2 [K04441; EC 2.7.11.24]
Mapk14 (101965394): mitogen-activated protein kinase 14 isoform X1 [K04441; EC 2.7.11.24]
Mapkapk2 (101966624): MAP kinase-activated protein kinase 2 [K04443; EC 2.7.11.1]
Nfatc1 (101956975): nuclear factor of activated T-cells, cytoplasmic 1 isoform X1 [K04446]
Jak2 (101977091): tyrosine-protein kinase JAK2 [K04447; EC 2.7.10.2]
Dusp16 (101958691): dual specificity protein phosphatase 16 [K04459; EC 3.1.3.16, 3.1.3.48]
Dusp5 (101961968): LOW QUALITY PROTEIN: dual specificity protein phosphatase 5 [K04459; EC 3.1.3.16, 3.1.3.48]
Dusp8 (101963881): dual specificity protein phosphatase 8 [K04459; EC 3.1.3.16, 3.1.3.48]
Dusp2 (101970017): dual specificity protein phosphatase 2 [K04459; EC 3.1.3.16, 3.1.3.48]
Dusp4 (101976921): dual specificity protein phosphatase 4 [K04459; EC 3.1.3.16, 3.1.3.48]
Ppard (101967719): peroxisome proliferator-activated receptor delta isoform X1 [K04504]
Camk2b (101958827): calcium/calmodulin-dependent protein kinase type II subunit beta isoform X1 [K04515; EC 2.7.11.17]
Camk2a (101963322): calcium/calmodulin-dependent protein kinase type II subunit alpha isoform X1 [K04515; EC 2.7.11.17]
Camk2g (101968534): calcium/calmodulin-dependent protein kinase type II subunit gamma isoform X6 [K04515; EC 2.7.11.17]
Camk2d (101974296): calcium/calmodulin-dependent protein kinase type II subunit delta isoform X9 [K04515; EC 2.7.11.17]
Lrp1 (101968167): low-density lipoprotein receptor-related protein 1 (alpha-2-macroglobulin receptor) [K04550]
Adgrb1 (101964702): adhesion G protein-coupled receptor B1 [K04596]
Sphk1 (101969221): sphingosine kinase 1 isoform X1 [K04718; EC 2.7.1.91]
Sphk2 (101972510): sphingosine kinase 2 isoform X2 [K04718; EC 2.7.1.91]
Epor (101973855): erythropoietin receptor isoform X2 [K05079]
Axl (101967892): (RefSeq) tyrosine-protein kinase receptor UFO isoform X1 [K05115; EC 2.7.10.1]
Tyro3 (101969145): (RefSeq) tyrosine-protein kinase receptor TYRO3 isoform X2 [K05116; EC 2.7.10.1]
Mertk (101958154): (RefSeq) tyrosine-protein kinase Mer [K05117; EC 2.7.10.1]
Epo (101954454): erythropoietin [K05437]
Il10 (101976177): interleukin-10 [K05443]
Gas6 (101978437): growth arrest-specific 6 [K05464]
Cx3cl1 (101956323): fractalkine isoform X2 [K05508]
Abca1 (101977295): ATP-binding cassette, subfamily A (ABC1), member 1 [K05641]
Ptpn6 (101977333): tyrosine-protein phosphatase non-receptor type 6 isoform X1 [K05697; EC 3.1.3.48]
Ptk2 (101973091): focal adhesion kinase 1 isoform X1 [K05725; EC 2.7.10.2]
Bcar1 (101964713): breast cancer anti-estrogen resistance protein 1 isoform X1 [K05726]
Atp2a3 (101954393): sarcoplasmic/endoplasmic reticulum calcium ATPase 3 isoform X2 [K05853; EC 7.2.2.10]
Atp2a1 (101962754): sarcoplasmic/endoplasmic reticulum calcium ATPase 1 isoform X1 [K05853; EC 7.2.2.10]
Atp2a2 (101963145): sarcoplasmic/endoplasmic reticulum calcium ATPase 2 isoform X2 [K05853; EC 7.2.2.10]
Creb1 (101964691): cyclic AMP-responsive element-binding protein 1 isoform X1 [K05870]
Adam17 (101977925): disintegrin and metalloproteinase domain-containing protein 17 [K06059; EC 3.4.24.86]
Pla2g15 (101965681): phospholipase A2 group XV isoform X1 [K06129; EC 3.1.1.5]
Cd36 (101961032): platelet glycoprotein 4 [K06259]
101968601: signal transducer CD24 [K06469]
101977239: signal transducer CD24-like [K06469]
120889101: signal transducer CD24-like [K06469]
Pecam1 (101976732): platelet endothelial cell adhesion molecule isoform X1 [K06471]
Itgav (101961238): integrin alpha-V isoform X1 [K06487]
Itgb3 (101965740): integrin beta-3 [K06493]
Bsg (101969035): basigin [K06535]
Itgb5 (101974985): integrin beta-5 [K06588]
Adam10 (101970693): disintegrin and metalloproteinase domain-containing protein 10 [K06704; EC 3.4.24.81]
Adam9 (101955633): disintegrin and metalloproteinase domain-containing protein 9 [K06834; EC 3.4.24.-]
Ptpn11 (101966065): tyrosine-protein phosphatase non-receptor type 11 [K07293; EC 3.1.3.48]
Slc2a1 (101975929): solute carrier family 2, facilitated glucose transporter member 1 isoform X1 [K07299]
Rab14 (101960452): ras-related protein Rab-14 [K07881]
Rab5a (101969627): ras-related protein Rab-5A [K07887]
Rab5b (101954569): ras-related protein Rab-5B isoform X1 [K07888]
Rab5c (101965324): ras-related protein Rab-5C [K07889]
Rab7a (101959586): ras-related protein Rab-7a [K07897; EC 3.6.5.2]
Rab7b (101967489): Ras-related protein Rab-7B [K07898]
Rab17 (101969680): Ras-related protein Rab-17 [K07909]
101960961: calreticulin [K08057]
Calr (101962330): calreticulin [K08057]
101974423: monocarboxylate transporter 1-like [K08179]
Hif1a (101971304): hypoxia-inducible factor 1 alpha [K08268]
Rxra (101967128): retinoic acid receptor RXR-alpha isoform X1 [K08524]
Pparg (101976929): peroxisome proliferator-activated receptor gamma isoform X1 [K08530]
Nr1h2 (101972066): liver X receptor beta [K08535]
Nr1h3 (101976065): liver X receptor alpha [K08536]
Cpt1a (101963835): carnitine O-palmitoyltransferase 1, liver isoform [K08765; EC 2.3.1.21]
Arnt (101968151): aryl hydrocarbon receptor nuclear translocator [K09097]
Pbx1 (101958071): pre-B-cell leukemia transcription factor 1 [K09355]
Ch25h (101960991): cholesterol 25-hydroxylase [K10223; EC 1.14.99.38]
Sirt1 (101964556): NAD-dependent protein deacetylase sirtuin-1 isoform X2 [K11411; EC 2.3.1.286]
Ptgs2 (101959207): prostaglandin G/H synthase 2 [K11987; EC 1.14.99.1]
101968980: prostaglandin-endoperoxide synthase 2 [K11987; EC 1.14.99.1]
Elmo1 (101972339): engulfment and cell motility protein 1 isoform X2 [K12366]
Sgk1 (101963246): serine/threonine-protein kinase Sgk1 isoform X1 [K13302; EC 2.7.11.1]
Tgfb1 (101969993): transforming growth factor beta-1 proprotein [K13375]
Dock1 (101961691): dedicator of cytokinesis protein 1 [K13708]
Pla2g6 (101968308): 85/88 kDa calcium-independent phospholipase A2 isoform X2 [K16343; EC 3.1.1.4]
Thbs1 (101955133): thrombospondin-1 isoform X1 [K16857]
Mfge8 (101968795): lactadherin [K17253]
Nfatc2 (101976824): nuclear factor of activated T-cells, cytoplasmic 2 [K17332]
Nfatc3 (101965203): nuclear factor of activated T-cells, cytoplasmic 3 isoform X1 [K17333]
Nfatc4 (101959478): nuclear factor of activated T-cells, cytoplasmic 4 isoform X2 [K17334]
Dnmt3a (101958931): DNA (cytosine-5)-methyltransferase 3A isoform X1 [K17398; EC 2.1.1.37]
Stab2 (101974070): stabilin-2 [K19013]
Stab1 (101975265): stabilin-1 [K19020]
Ano5 (101963070): anoctamin-5 [K19480]
Ano3 (101964758): anoctamin-3 [K19498]
Ano4 (101973331): anoctamin-4 [K19499]
Ano6 (101972568): anoctamin-6 [K19500]
Ano7 (120883747): anoctamin-7 [K19501]
Ano9 (101968013): anoctamin-9 [K19503]
Cpt1b (101975531): carnitine O-palmitoyltransferase 1, muscle isoform isoform X2 [K19523; EC 2.3.1.21]
Cpt1c (101963645): carnitine O-palmitoyltransferase 1, brain isoform isoform X2 [K19524; EC 2.3.1.21]
Ager (101972046): receptor for advanced glycosylation end products [K19722]
Tgfbrap1 (101954702): vacuolar protein sorting-associated protein 3 [K20177]
Vps8 (101955307): vacuolar protein sorting-associated protein 8 [K20178]
Vps11 (101966135): vacuolar protein sorting-associated protein 11 [K20179]
Vps16 (101969440): vacuolar protein sorting-associated protein 16 [K20180]
Vps18 (101963562): vacuolar protein sorting-associated protein 18 [K20181]
Vps33a (101955892): vacuolar protein sorting-associated protein 33A [K20182]
Vps39 (101972998): Vam6/Vps39-like protein vacuolar protein sorting-associated protein 39 [K20183]
Vps41 (101974812): vacuolar protein sorting-associated protein 41 [K20184]
Havcr2 (101963813): hepatitis A virus cellular receptor 2 [K20414]
Gulp1 (101959513): PTB domain-containing engulfment adapter protein 1 [K23285]
Slc66a1 (101974330): solute carrier family 66 (lysosomal lysine-arginine transporter), member 1 [K23678]
Megf10 (101956654): multiple epidermal growth factor-like domains protein 10/11 [K24068]
Megf11 (101970406): multiple epidermal growth factor-like domains protein 10/11 [K24068]
Scarf1 (101957537): scavenger receptor class F member 1 [K24318]
Xkr6 (101956214): XK-related protein 4/6/7 [K26811]
Xkr7 (101957972): XK-related protein 4/6/7 [K26811]
Xkr4 (101967085): XK-related protein 4/6/7 [K26811]
Xkr9 (101967033): XK-related protein 9 [K26814]
Atp11a (101955438): phospholipid-transporting ATPase [K26934; EC 7.6.2.1]
Atp11c (101967762): phospholipid-transporting ATPase [K26934; EC 7.6.2.1]
Atp11b (101969973): phospholipid-transporting ATPase [K26934; EC 7.6.2.1]
101955907: cell cycle control protein 50 [K26935]
Cdc50a (101968696): cell cycle control protein 50 [K26935]
Cdc50b (101970729): cell cycle control protein 50 [K26935]
Timd4 (101978493): T-cell immunoglobulin and mucin domain-containing protein 4 [K26936]

This pathway is Efferocytosis - Ictidomys tridecemlineatus (thirteen-lined ground squirrel).
KEGG pathway iti04148
Class: Cellular Processes > Transport and catabolism
